Organism: Aquabacter spiritensis. Proteins placed by automatic annotation (unreviewed entries).

Sub-pathway: CO(2) and NH(3) from urea (urease route)
Step 1 of 1: urease (EC 3.5.1.5). Genes: ureB (EDC64_10174, A0A4R3M421), ureC (EDC64_10173, A0A4R3M887)
  urea + 2 H2O + H(+) = hydrogencarbonate + 2 NH4(+) [RHEA:20557]

Pathway: urea degradation (nitrogen metabolism) in Aquabacter spiritensis.
